MapMan bin: Secondary metabolism > terpenoids > methylerythritol phosphate (MEP) pathway > 4-diphosphocytidyl-2-C-methyl-D-erythritol synthase
Species: Eucalyptus grandis
Database: MapMan bin assignment (PLAZA 5.0)
Identifier: 9.1.2.4
Parent bin: Secondary metabolism > terpenoids > methylerythritol phosphate (MEP) pathway

Genes assigned to this bin (1):
- LOC104420041 (2-C-methyl-D-erythritol 4-phosphate cytidylyltransferase, chloroplastic)
